Protein homeostasis > protein quality control > Hsp60 chaperone system > Hsp60-co-chaperone (Hsp10)
Musa acuminata, MapMan bin assignment (PLAZA 5.0)

Identifier: 19.1.7.3
Parent bin: Protein homeostasis > protein quality control > Hsp60 chaperone system

Genes assigned to this bin (5):
Ma02_g01760, Ma02_g20060, Ma04_g10760, Ma08_g22480, Ma11_g21470
